L-tryptophan degradation via kynurenine pathway in Allostigmatella aurantiaca

Class: Amino-acid degradation. Proteins placed by automatic annotation (unreviewed entries).

Sub-pathway: L-kynurenine from L-tryptophan
Step 1 of 2: tryptophan 2,3-dioxygenase (EC 1.13.11.11). Genes: kynA (SAMN05444354_103104, A0A1H7L4W6)
  L-tryptophan + O2 = N-formyl-L-kynurenine [RHEA:24536]
